MapMan bin: Protein biosynthesis > ribosome biogenesis > small ribosomal subunit (SSU) > SSU processome > pre-40S ribosomal subunit nuclear assembly > assembly factor (FAP7)
Species: Miscanthus sinensis
Database: MapMan bin assignment (PLAZA 5.0)
Identifier: 17.1.3.2.1.15
Parent bin: Protein biosynthesis > ribosome biogenesis > small ribosomal subunit (SSU) > SSU processome > pre-40S ribosomal subunit nuclear assembly

Genes assigned to this bin (2):
- Misin04G112500
- Misin03G101100
